Organism: Blastobotrys ciferrii. Proteins placed by automatic annotation (unreviewed entries).

Sub-pathway: S-adenosyl-L-methionine from L-methionine
Step 1 of 1: methionine adenosyltransferase (EC 2.5.1.6). Genes: TRICI_006269 (A0A642UJ25)
  L-methionine + ATP + H2O = S-adenosyl-L-methionine + phosphate + diphosphate [RHEA:21080]

Pathway: S-adenosyl-L-methionine biosynthesis (amino-acid biosynthesis) in Blastobotrys ciferrii.
